# Bacterial secretion system - Desulfobulbus oligotrophicus
KEGG pathway dog03070
Organism: Desulfobulbus oligotrophicus (Prokaryotes > Bacteria > Thermodesulfobacteriota > Desulfobulbus)
Projected from a reference pathway through KEGG orthologs, so not all of it need apply to this organism.
Class: Environmental Information Processing > Membrane transport

Genes
  HP555_04630: TolC family protein [K12340]
  HP555_07805: TolC family protein [K12340]
  gspD (HP555_05355): type II secretion system secretin GspD [K02453]
  HP555_05350: hypothetical protein [K02452]
  gspF (HP555_05365): type II secretion system inner membrane protein GspF [K02455]
  gspG (HP555_05310): type II secretion system major pseudopilin GspG [K02456]
  HP555_05315: type II secretion system protein [K02457]
  HP555_05320: prepilin-type N-terminal cleavage/methylation domain-containing protein [K02458]
  HP555_05325: prepilin-type N-terminal cleavage/methylation domain-containing protein [K02459]
  gspK (HP555_05330): type II secretion system minor pseudopilin GspK [K02460]
  HP555_05335: PilN domain-containing protein [K02461]
  HP555_02830: type II/IV secretion system protein [K02454; EC 7.4.2.8]
  gspE (HP555_05360): type II secretion system ATPase GspE [K02454; EC 7.4.2.8]
  secD (HP555_06445): protein translocase subunit SecD [K12257]
  secE (HP555_07495): preprotein translocase subunit SecE [K03073]
  secG (HP555_01405): preprotein translocase subunit SecG [K03075]
  secY (HP555_07660): preprotein translocase subunit SecY [K03076]
  yajC (HP555_03930): preprotein translocase subunit YajC [K03210]
  yidC (HP555_05790): membrane protein insertase YidC [K03217]
  secA (HP555_08925): preprotein translocase subunit SecA [K03070; EC 7.4.2.8]
  ftsY (HP555_13605): signal recognition particle-docking protein FtsY [K03110]
  secB (HP555_01185): protein-export chaperone SecB [K03071]
  ffh (HP555_13970): signal recognition particle protein [K03106; EC 3.6.5.4]
  tatA (HP555_08040): twin-arginine translocase TatA/TatE family subunit [K03116]
  HP555_08045: twin-arginine translocase TatA/TatE family subunit [K03116]
  HP555_08625: twin-arginine translocase TatA/TatE family subunit [K03117]
  tatC (HP555_00060): twin-arginine translocase subunit TatC [K03118]
  HP555_06330: twin-arginine translocase subunit TatC [K03118]
  tatC (HP555_08620): twin-arginine translocase subunit TatC [K03118]
